Cell Envelope Biosynthesis in Globicatella sulfidifaciens DSM 15739
Subsystem of EMBL GEMs Globicatella sulfidifaciens DSM 15739, a genome-scale metabolic model of Globicatella sulfidifaciens DSM 15739. It holds 85 reactions and 28 genes.
The model file names no subsystems; reactions are grouped by the subsystem or pathway that their identifiers have in BiGG, VMH, KEGG or MetaCyc, so a group may be only a fragment of its pathway.

- Acetoacetyl-ACP + H+ + NADPH <=> (3R)-3-Hydroxyacyl-[acyl-carrier protein] + NADP+ in the cytosol. 3-oxoacyl-[acyl-carrier-protein] reductase (n-C4:0) (EC 1.1.1.100), encoded by WP_078755292.1 or WP_078755805.1.
- (3R)-3-Hydroxyacyl-[acyl-carrier protein] => But-2-enoyl-[acyl-carrier protein] + H2O in the cytosol. 3-hydroxyacyl-[acyl-carrier-protein] dehydratase (n-C4:0) (EC 4.2.1.58), encoded by WP_066125718.1.
- But-2-enoyl-[acyl-carrier protein] + H+ + NADH => Butyryl-ACP (n-C4:0ACP) + NAD+ in the cytosol. Enoyl-[acyl-carrier-protein] reductase (NADH) (n-C4:0) (EC 2.3.1.-), encoded by WP_078755803.1.
- Butyryl-ACP (n-C4:0ACP) + H+ + Malonyl-[acyl-carrier protein] => 3-Oxohexanoyl-[acyl-carrier protein] + Acyl carrier protein + CO2 in the cytosol. 3-oxoacyl-[acyl-carrier-protein] synthase (n-C6:0) (EC 2.3.1.86), encoded by WP_078755806.1.
- 3-Oxohexanoyl-[acyl-carrier protein] + H+ + NADPH <=> (R)-3-Hydroxyhexanoyl-[acyl-carrier protein] + NADP+ in the cytosol. 3-oxoacyl-[acyl-carrier-protein] reductase (n-C6:0) (EC 2.3.1.86), encoded by WP_078755292.1 or WP_078755805.1.
- (R)-3-Hydroxyhexanoyl-[acyl-carrier protein] => H2O + Trans-Hex-2-enoyl-[acyl-carrier protein] in the cytosol. 3-hydroxyacyl-[acyl-carrier-protein] dehydratase (n-C6:0) (EC 4.2.1.59), encoded by WP_066125718.1.
- H+ + NADH + Trans-Hex-2-enoyl-[acyl-carrier protein] => Hexanoyl-ACP (n-C6:0ACP) + NAD+ in the cytosol. Enoyl-[acyl-carrier-protein] reductase (NADH) (n-C6:0) (EC 2.3.1.-), encoded by WP_078755803.1.
- H+ + Hexanoyl-ACP (n-C6:0ACP) + Malonyl-[acyl-carrier protein] => 3-Oxooctanoyl-[acyl-carrier protein] + Acyl carrier protein + CO2 in the cytosol. 3-oxoacyl-[acyl-carrier-protein] synthase (n-C8:0) (EC 2.3.1.86), encoded by WP_078755806.1.
- 3-Oxooctanoyl-[acyl-carrier protein] + H+ + NADPH <=> (R)-3-Hydroxyoctanoyl-[acyl-carrier protein] + NADP+ in the cytosol. 3-oxoacyl-[acyl-carrier-protein] reductase (n-C8:0) (EC 2.3.1.86), encoded by WP_078755292.1 or WP_078755805.1.
- (R)-3-Hydroxyoctanoyl-[acyl-carrier protein] => H2O + Trans-Oct-2-enoyl-[acyl-carrier protein] in the cytosol. 3-hydroxyacyl-[acyl-carrier-protein] dehydratase (n-C8:0) (EC 4.2.1.59), encoded by WP_066125718.1.
- H+ + NADH + Trans-Oct-2-enoyl-[acyl-carrier protein] => NAD+ + Octanoyl-ACP (n-C8:0ACP) in the cytosol. Enoyl-[acyl-carrier-protein] reductase (NADH) (n-C8:0) (EC 2.3.1.-), encoded by WP_078755803.1.
- H+ + Malonyl-[acyl-carrier protein] + Octanoyl-ACP (n-C8:0ACP) => 3-Oxodecanoyl-[acyl-carrier protein] + Acyl carrier protein + CO2 in the cytosol. 3-oxoacyl-[acyl-carrier-protein] synthase (n-C10:0) (EC 2.3.1.86), encoded by WP_078755806.1.
- 3-Oxodecanoyl-[acyl-carrier protein] + H+ + NADPH <=> (R)-3-Hydroxydecanoyl-[acyl-carrier protein] + NADP+ in the cytosol. 3-oxoacyl-[acyl-carrier-protein] reductase (n-C10:0) (EC 2.3.1.86), encoded by WP_078755292.1 or WP_078755805.1.
- (R)-3-Hydroxydecanoyl-[acyl-carrier protein] => H2O + Trans-Dec-2-enoyl-[acyl-carrier protein] in the cytosol. 3-hydroxyacyl-[acyl-carrier-protein] dehydratase (n-C10:0) (EC 4.2.1.59), encoded by WP_066125718.1.
- H+ + NADH + Trans-Dec-2-enoyl-[acyl-carrier protein] => Decanoyl-ACP (n-C10:0ACP) + NAD+ in the cytosol. Enoyl-[acyl-carrier-protein] reductase (NADH) (n-C10:0) (EC 2.3.1.-), encoded by WP_078755803.1.
- Decanoyl-ACP (n-C10:0ACP) + H+ + Malonyl-[acyl-carrier protein] => 3-Oxododecanoyl-[acyl-carrier protein] + Acyl carrier protein + CO2 in the cytosol. 3-oxoacyl-[acyl-carrier-protein] synthase (n-C12:0) (EC 2.3.1.86), encoded by WP_078755806.1.
- 3-Oxododecanoyl-[acyl-carrier protein] + H+ + NADPH <=> (R)-3-Hydroxydodecanoyl-[acyl-carrier protein] + NADP+ in the cytosol. 3-oxoacyl-[acyl-carrier-protein] reductase (n-C12:0) (EC 2.3.1.86), encoded by WP_078755292.1 or WP_078755805.1.
- (R)-3-Hydroxydodecanoyl-[acyl-carrier protein] => H2O + Trans-Dodec-2-enoyl-[acyl-carrier protein] in the cytosol. 3-hydroxyacyl-[acyl-carrier-protein] dehydratase (n-C12:0) (EC 4.2.1.59), encoded by WP_066125718.1.
- H+ + NADH + Trans-Dodec-2-enoyl-[acyl-carrier protein] => Dodecanoyl-ACP (n-C12:0ACP) + NAD+ in the cytosol. Enoyl-[acyl-carrier-protein] reductase (NADH) (n-C12:0) (EC 2.3.1.-), encoded by WP_078755803.1.
- Dodecanoyl-ACP (n-C12:0ACP) + H+ + Malonyl-[acyl-carrier protein] => 3-Oxotetradecanoyl-[acyl-carrier protein] + Acyl carrier protein + CO2 in the cytosol. 3-oxoacyl-[acyl-carrier-protein] synthase (n-C14:0) (EC 2.3.1.86), encoded by WP_078755806.1.
- 3-Oxotetradecanoyl-[acyl-carrier protein] + H+ + NADPH <=> (R)-3-Hydroxytetradecanoyl-[acyl-carrier protein] + NADP+ in the cytosol. 3-oxoacyl-[acyl-carrier-protein] reductase (n-C14:0) (EC 2.3.1.86), encoded by WP_078755292.1 or WP_078755805.1.
- (R)-3-Hydroxytetradecanoyl-[acyl-carrier protein] => H2O + Trans-Tetradec-2-enoyl-[acyl-carrier protein] in the cytosol. 3-hydroxyacyl-[acyl-carrier-protein] dehydratase (n-C14:0) (EC 4.2.1.59), encoded by WP_066125718.1.
- H+ + NADH + Trans-Tetradec-2-enoyl-[acyl-carrier protein] => Myristoyl-ACP (n-C14:0ACP) + NAD+ in the cytosol. Enoyl-[acyl-carrier-protein] reductase (NADH) (n-C14:0) (EC 2.3.1.-), encoded by WP_078755803.1.
- H+ + Malonyl-[acyl-carrier protein] + Myristoyl-ACP (n-C14:0ACP) => 3-Oxohexadecanoyl-[acyl-carrier protein] + Acyl carrier protein + CO2 in the cytosol. 3-oxoacyl-[acyl-carrier-protein] synthase (n-C16:0) (EC 2.3.1.86), encoded by WP_078755806.1.
- 3-Oxohexadecanoyl-[acyl-carrier protein] + H+ + NADPH <=> R-3-hydroxypalmitoyl-[acyl-carrier protein] + NADP+ in the cytosol. 3-oxoacyl-[acyl-carrier-protein] reductase (n-C16:0) (EC 2.3.1.86), encoded by WP_078755292.1 or WP_078755805.1.
- R-3-hydroxypalmitoyl-[acyl-carrier protein] => H2O + Trans-Hexadec-2-enoyl-[acyl-carrier protein] in the cytosol. 3-hydroxyacyl-[acyl-carrier-protein] dehydratase (n-C16:0) (EC 4.2.1.59), encoded by WP_066125718.1.
- H+ + NADH + Trans-Hexadec-2-enoyl-[acyl-carrier protein] => NAD+ + Palmitoyl-ACP (n-C16:0ACP) in the cytosol. Enoyl-[acyl-carrier-protein] reductase (NADH) (n-C16:0) (EC 1.3.1.9), encoded by WP_078755803.1.
- H+ + Malonyl-[acyl-carrier protein] + Palmitoyl-ACP (n-C16:0ACP) => 3-Oxooctadecanoyl-[acyl-carrier protein] + Acyl carrier protein + CO2 in the cytosol. 3-oxoacyl-[acyl-carrier-protein] synthase (n-C18:0) (EC 2.3.1.41), encoded by WP_078755806.1.
- 3-Oxooctadecanoyl-[acyl-carrier protein] + H+ + NADPH <=> (R)-3-Hydroxyoctadecanoyl-[acyl-carrier protein] + NADP+ in the cytosol. 3-oxoacyl-[acyl-carrier-protein] reductase (n-C18:0) (EC 1.1.1.100), encoded by WP_078755292.1 or WP_078755805.1.
- (R)-3-Hydroxyoctadecanoyl-[acyl-carrier protein] => H2O + Trans-octadec-2-enoyl-[acyl-carrier protein] in the cytosol. 3-hydroxyacyl-[acyl-carrier-protein] dehydratase (n-C18:0) (EC 4.2.1.61), encoded by WP_066125718.1.
- H+ + NADH + Trans-octadec-2-enoyl-[acyl-carrier protein] => NAD+ + Octadecanoyl-ACP (n-C18:0ACP) in the cytosol. Enoyl-[acyl-carrier-protein] reductase (NADH) (n-C18:0) (EC 1.3.1.9), encoded by WP_078755803.1.
- Acyl carrier protein + ATP + Dodecanoate (n-C12:0) => AMP + Dodecanoyl-ACP (n-C12:0ACP) + Diphosphate in the cytosol. Acyl-[acyl-carrier-protein] synthetase  (n-C12:0) (EC 6.2.1.), no gene assigned.
- Trans-Dec-2-enoyl-[acyl-carrier protein] <=> Cis-dec-3-enoyl-[acyl-carrier protein] (n-C10:1) in the cytosol. Trans-2-decenoyl-ACP isomerase, no gene assigned.
- Cis-dec-3-enoyl-[acyl-carrier protein] (n-C10:1) + H+ + Malonyl-[acyl-carrier protein] => 3-oxo-cis-dodec-5-enoyl-[acyl-carrier protein] + Acyl carrier protein + CO2 in the cytosol. 3-oxoacyl-[acyl-carrier-protein] synthase (n-C12:1) (EC 2.3.1.41), encoded by WP_078755806.1.
- 3-oxo-cis-dodec-5-enoyl-[acyl-carrier protein] + H+ + NADPH => (R)-3-hydroxy-cis-dodec-5-enoyl-[acyl-carrier protein] + NADP+ in the cytosol. 3-oxoacyl-[acyl-carrier-protein] reductase (n-C12:1) (EC 1.1.1.100), encoded by WP_078755292.1 or WP_078755805.1.
- (R)-3-hydroxy-cis-dodec-5-enoyl-[acyl-carrier protein] => H2O + Trans-3-cis-5-dodecenoyl-[acyl-carrier protein] in the cytosol. 3-hydroxyacyl-[acyl-carrier-protein] dehydratase (n-C12:1) (EC 4.2.1.61), encoded by WP_066125718.1.
- H+ + NADH + Trans-3-cis-5-dodecenoyl-[acyl-carrier protein] => Cis-dodec-5-enoyl-[acyl-carrier protein] (n-C12:1) + NAD+ in the cytosol. Enoyl-[acyl-carrier-protein] reductase (NADH) (n-C12:1) (EC 1.3.1.9), encoded by WP_078755803.1.
- Cis-dodec-5-enoyl-[acyl-carrier protein] (n-C12:1) + H+ + Malonyl-[acyl-carrier protein] => 3-oxo-cis-myristol-7-eoyl-[acyl-carrier protein] + Acyl carrier protein + CO2 in the cytosol. 3-oxoacyl-[acyl-carrier-protein] synthase (n-C14:1) (EC 2.3.1.41), encoded by WP_078755806.1.
- 3-oxo-cis-myristol-7-eoyl-[acyl-carrier protein] + H+ + NADPH => (R)-3-hydroxy-cis-myristol-7-eoyl-[acyl-carrier protein] + NADP+ in the cytosol. 3-oxoacyl-[acyl-carrier-protein] reductase (n-C14:1) (EC 1.1.1.100), encoded by WP_078755292.1 or WP_078755805.1.
- (R)-3-hydroxy-cis-myristol-7-eoyl-[acyl-carrier protein] => H2O + Trans-3-cis-7-myristoleoyl-[acyl-carrier protein] in the cytosol. 3-hydroxyacyl-[acyl-carrier-protein] dehydratase (n-C14:1) (EC 4.2.1.61), encoded by WP_066125718.1.
- H+ + NADH + Trans-3-cis-7-myristoleoyl-[acyl-carrier protein] => NAD+ + Cis-tetradec-7-enoyl-[acyl-carrier protein] (n-C14:1) in the cytosol. Enoyl-[acyl-carrier-protein] reductase (NADH) (n-C14:1) (EC 1.3.1.9), encoded by WP_078755803.1.
- H+ + Malonyl-[acyl-carrier protein] + Cis-tetradec-7-enoyl-[acyl-carrier protein] (n-C14:1) => 3-oxo-cis-palm-9-eoyl-[acyl-carrier protein] + Acyl carrier protein + CO2 in the cytosol. 3-oxoacyl-[acyl-carrier-protein] synthase (n-C16:1) (EC 2.3.1.41), encoded by WP_078755806.1.
- 3-oxo-cis-palm-9-eoyl-[acyl-carrier protein] + H+ + NADPH => (R)-3-hydroxy-cis-palm-9-eoyl-[acyl-carrier protein] + NADP+ in the cytosol. 3-oxoacyl-[acyl-carrier-protein] reductase (n-C16:1) (EC 1.1.1.100), encoded by WP_078755292.1 or WP_078755805.1.
- (R)-3-hydroxy-cis-palm-9-eoyl-[acyl-carrier protein] => H2O + Trans-3-cis-9-palmitoleoyl-[acyl-carrier protein] in the cytosol. 3-hydroxyacyl-[acyl-carrier-protein] dehydratase (n-C16:1) (EC 4.2.1.61), encoded by WP_066125718.1.
- H+ + NADH + Trans-3-cis-9-palmitoleoyl-[acyl-carrier protein] => Cis-hexadec-9-enoyl-[acyl-carrier protein] (n-C16:1) + NAD+ in the cytosol. Enoyl-[acyl-carrier-protein] reductase (NADH) (n-C16:1) (EC 1.3.1.9), encoded by WP_078755803.1.
- H+ + Cis-hexadec-9-enoyl-[acyl-carrier protein] (n-C16:1) + Malonyl-[acyl-carrier protein] => 3-oxo-cis-vacc-11-enoyl-[acyl-carrier protein] + Acyl carrier protein + CO2 in the cytosol. 3-oxoacyl-[acyl-carrier-protein] synthase (n-C18:1) (EC 2.3.1.179), encoded by WP_078755806.1.
- 3-oxo-cis-vacc-11-enoyl-[acyl-carrier protein] + H+ + NADPH => (R)-3-hydroxy-cis-vacc-11-enoyl-[acyl-carrier protein] + NADP+ in the cytosol. 3-oxoacyl-[acyl-carrier-protein] reductase (n-C18:1) (EC 1.1.1.100), encoded by WP_078755292.1 or WP_078755805.1.
- (R)-3-hydroxy-cis-vacc-11-enoyl-[acyl-carrier protein] => H2O + Trans-3-cis-11-vacceoyl-[acyl-carrier protein] in the cytosol. 3-hydroxyacyl-[acyl-carrier-protein] dehydratase (n-C18:1) (EC 4.2.1.61), encoded by WP_066125718.1.
- H+ + NADH + Trans-3-cis-11-vacceoyl-[acyl-carrier protein] => NAD+ + Cis-octadec-11-enoyl-[acyl-carrier protein] (n-C18:1) in the cytosol. Enoyl-[acyl-carrier-protein] reductase (NADH) (n-C18:1) (EC 1.3.1.9), encoded by WP_078755803.1.
- 2 D-Alanine + ATP <=> ADP + D-Alanyl-D-alanine + H+ + Phosphate in the cytosol. D-alanine-D-alanine ligase (reversible) (EC 6.3.2.4), encoded by WP_078755525.1.
- D-Alanyl-D-alanine + ATP + UDP-N-acetylmuramoyl-L-alanyl-D-gamma-glutamyl-meso-2,6-diaminopimelate => ADP + H+ + Phosphate + UDP-N-acetylmuramoyl-L-alanyl-D-glutamyl-meso-2,6-diaminopimeloyl-D-alanyl-D-alanine in the cytosol. UDP-N-acetylmuramoyl-L-alanyl-D-glutamyl-meso-2,6-diaminopimeloyl-D-alanyl-D-alanine synthetase (EC 6.3.2.10), encoded by WP_078755526.1.
- Undecaprenyl phosphate + UDP-N-acetylmuramoyl-L-alanyl-D-glutamyl-meso-2,6-diaminopimeloyl-D-alanyl-D-alanine => Undecaprenyl-diphospho-N-acetylmuramoyl-L-alanyl-D-glutamyl-meso-2,6-diaminopimeloyl-D-alanyl-D-alanine + UMP in the cytosol. Phospho-N-acetylmuramoyl-pentapeptide-transferase (meso-2,6-diaminopimelate) (EC 2.7.8.13), encoded by WP_078756010.1.
- UDP-N-acetyl-D-glucosamine + Undecaprenyl-diphospho-N-acetylmuramoyl-L-alanyl-D-glutamyl-meso-2,6-diaminopimeloyl-D-alanyl-D-alanine => H+ + Undecaprenyl-diphospho-N-acetylmuramoyl-(N-acetylglucosamine)-L-ala-D-glu-meso-2,6-diaminopimeloyl-D-ala-D-ala + UDP in the cytosol. UDP-N-acetylglucosamine-N-acetylmuramyl-(pentapeptide)pyrophosphoryl-undecaprenol N-acetylglucosamine transferase (EC 2.4.1.227), encoded by WP_078755909.1.
- H2O + Palmitoyl-CoA (n-C16:0CoA) => CoA + H+ + Hexadecanoate (n-C16:0) in the cytosol. Fatty-acid-CoA thioesterase (hexadecanoate) (EC 3.1.2.22), no gene assigned.
- H2O + Hexanoyl-CoA (n-C6:0CoA) => CoA + H+ + Hexanoate (n-C6:0) in the cytosol. Fatty-acid-CoA thioesterase (hexanoate), no gene assigned.
- H2O + Octanoyl-CoA (n-C8:0CoA) => CoA + H+ + Octanoate (n-C8:0) in the cytosol. Fatty-acid-CoA thioesterase (octanoate), no gene assigned.
- ATP [cytosol] + CoA [cytosol] + H+ [periplasm] + Tetradecenoate (n-C14:1) [periplasm] => AMP [cytosol] + H+ [cytosol] + Diphosphate [cytosol] + Tetradecenoyl-CoA (n-C14:1CoA) [cytosol]. Fatty-acid-CoA ligase (tetradecenoate transport via vectoral Co-A coupling), no gene assigned.
- ATP [cytosol] + CoA [cytosol] + H+ [periplasm] + Hexadecenoate (n-C16:1) [periplasm] => AMP [cytosol] + H+ [cytosol] + Hexadecenoyl-CoA (n-C16:1CoA) [cytosol] + Diphosphate [cytosol]. Fatty-acid-CoA ligase (hexadecenoate transport via vectoral Co-A coupling), no gene assigned.
- H2O + Hexadecenoyl-CoA (n-C16:1CoA) => CoA + H+ + Hexadecenoate (n-C16:1) in the cytosol. Fatty-acid-CoA thioesterase (hexadecenoate), no gene assigned.
- ATP [cytosol] + CoA [cytosol] + H+ [periplasm] + Octadecenoate (n-C18:1) [periplasm] => AMP [cytosol] + H+ [cytosol] + Octadecenoyl-CoA (n-C18:1CoA) [cytosol] + Diphosphate [cytosol]. Fatty-acid-CoA ligase (octadecenoate transport via vectoral Co-A coupling), no gene assigned.
- Acetyl-CoA + D-Glucosamine 1-phosphate => N-Acetyl-D-glucosamine 1-phosphate + CoA + H+ in the cytosol. Glucosamine-1-phosphate N-acetyltransferase (EC 2.3.1.157), encoded by WP_078755410.1.
- N-Acetyl-D-glucosamine 1-phosphate + H+ + UTP => Diphosphate + UDP-N-acetyl-D-glucosamine in the cytosol. UDP-N-acetylglucosamine diphosphorylase (EC 2.7.7.23), encoded by WP_078755410.1.
- Phosphoenolpyruvate + UDP-N-acetyl-D-glucosamine => Phosphate + UDP-N-acetyl-3-O-(1-carboxyvinyl)-D-glucosamine in the cytosol. UDP-N-acetylglucosamine 1-carboxyvinyltransferase (EC 2.5.1.7), encoded by WP_078755506.1 or WP_078756018.1.
- H+ + NADPH + UDP-N-acetyl-3-O-(1-carboxyvinyl)-D-glucosamine => NADP+ + UDP-N-acetylmuramate in the cytosol. UDP-N-acetylenolpyruvoylglucosamine reductase (EC 1.3.1.98), encoded by WP_078756081.1.
- L-Alanine + ATP + UDP-N-acetylmuramate => ADP + H+ + Phosphate + UDP-N-acetylmuramoyl-L-alanine in the cytosol. UDP-N-acetylmuramoyl-L-alanine synthetase (EC 6.3.2.8), encoded by WP_078756611.1.
- ATP + D-Glutamate + UDP-N-acetylmuramoyl-L-alanine => ADP + H+ + Phosphate + UDP-N-acetylmuramoyl-L-alanyl-D-glutamate in the cytosol. UDP-N-acetylmuramoyl-L-alanyl-D-glutamate synthetase (EC 6.3.2.9), encoded by WP_078756009.1.
- Meso-2,6-Diaminoheptanedioate + ATP + UDP-N-acetylmuramoyl-L-alanyl-D-glutamate => ADP + H+ + Phosphate + UDP-N-acetylmuramoyl-L-alanyl-D-gamma-glutamyl-meso-2,6-diaminopimelate in the cytosol. UDP-N-acetylmuramoyl-L-alanyl-D-glutamyl-meso-2,6-diaminopimelate synthetase (EC 6.3.2.13), encoded by WP_078756011.1 or WP_078756207.1.
- D-Glucose 1-phosphate + H+ + UTP => Diphosphate + UDPglucose in the cytosol. UTP-glucose-1-phosphate uridylyltransferase (irreversible) (EC 2.7.7.9), encoded by WP_078755817.1.
- H2O + 2 NAD+ + UDPglucose => 3 H+ + 2 NADH + UDP-D-glucuronate in the cytosol. UDPglucose 6-dehydrogenase (EC 1.1.1.22), encoded by WP_078756260.1.
- D-Fructose 6-phosphate + L-Glutamine => D-Glucosamine 6-phosphate + L-Glutamate in the cytosol. Glutamine-fructose-6-phosphate transaminase (EC 2.6.1.16), encoded by WP_078755718.1 or WP_078755740.1 or WP_078756492.1.
- D-Glucosamine 1-phosphate <=> D-Glucosamine 6-phosphate in the cytosol. Phosphoglucosamine mutase (EC 5.4.2.10), encoded by WP_078755497.1.
- D-Glutamate <=> L-Glutamate in the cytosol. Glutamate racemase (EC 5.1.1.3), encoded by WP_078755792.1.
- H2O + Two linked disacharide pentapeptide and tripeptide murein units (uncrosslinked, middle of chain) => D-Alanine + Two linked disacharide tetrapeptide and tripeptide murein units (uncrosslinked, middle of chain) in the extracellular space. Murein D,D-carboxypeptidase (murein5p3p) (periplasm) (EC 3.4.16.4), encoded by WP_078755142.1.
- H2O + 1D-myo-Inositol 1-phosphate => Myo-Inositol + Phosphate in the cytosol. Myo-inositol 1-phosphatase (EC 3.1.3.25), encoded by WP_078756021.1.
- 2 Undecaprenyl-diphospho-N-acetylmuramoyl-(N-acetylglucosamine)-L-ala-D-glu-meso-2,6-diaminopimeloyl-D-ala-D-ala => 2 H+ + Two linked disacharide pentapeptide murein units (uncrosslinked, middle of chain) + 2 Undecaprenyl diphosphate in the extracellular space. Murein polymerizing transglycosylase, encoded by WP_078755648.1.
- Two linked disacharide pentapeptide murein units (uncrosslinked, middle of chain) => D-Alanine + Two disacharide linked murein units, pentapeptide crosslinked tetrapeptide (A2pm->D-ala) (middle of chain) in the extracellular space. Murein crosslinking transpeptidase 1A:(A2pm->D-ala) (periplasm), encoded by WP_078755648.1.
- H2O + Two disacharide linked murein units, pentapeptide crosslinked tetrapeptide (A2pm->D-ala) (middle of chain) => D-Alanine + Two disacharide linked murein units, tetrapeptide corsslinked tetrapeptide (A2pm->D-ala) (middle of chain) in the extracellular space. Murein D,D-carboxypeptidase (murein5px4p) (periplasm) (EC 3.4.16.4), encoded by WP_078755142.1.
- Two linked disacharide pentapeptide murein units (uncrosslinked, middle of chain) => D-Alanyl-D-alanine + Two disacharide linked murein units, pentapeptide corsslinked tripeptide (A2pm->A2pm) (middle of chain) in the extracellular space. Murein crosslinking transpeptidase 1B:(A2pm->A2pm) (periplasm), encoded by WP_078755648.1.
- H2O + Two linked disacharide pentapeptide murein units (uncrosslinked, middle of chain) => D-Alanine + Two linked disacharide pentapeptide and tetrapeptide murein units (uncrosslinked, middle of chain) in the extracellular space. Murein D,D-carboxypeptidase (murein5p5p) (periplasm) (EC 3.4.16.4), encoded by WP_078755142.1.
- H2O + Two linked disacharide pentapeptide and tetrapeptide murein units (uncrosslinked, middle of chain) => D-Alanine + Two linked disacharide tetrapeptide murein units (uncrosslinked, middle of chain) in the extracellular space. Murein D,D-carboxypeptidase (murein5p4p) (periplasm) (EC 3.4.16.4), encoded by WP_078755142.1.
- Two linked disacharide pentapeptide murein units (uncrosslinked, middle of chain) + Undecaprenyl-diphospho-N-acetylmuramoyl-(N-acetylglucosamine)-L-ala-D-glu-meso-2,6-diaminopimeloyl-D-ala-D-ala => H+ + Three linked disacharide pentapeptide murein units (uncrosslinked, middle of chain) + Undecaprenyl diphosphate in the extracellular space. Murein polymerizing transglycosylase 2 (three linked units), encoded by WP_078755648.1.
- Three linked disacharide pentapeptide murein units (uncrosslinked, middle of chain) => 2 D-Alanine + Three disacharide linked murein units (pentapeptide crosslinked tetrapeptide (A2pm->D-ala) tetrapeptide corsslinked tetrapeptide (A2pm->D-ala)) (middle of chain) in the extracellular space. Murein crosslinking transpeptidase 1A:(A2pm->D-ala) (periplasm), encoded by WP_078755648.1.
- H2O + Three disacharide linked murein units (pentapeptide crosslinked tetrapeptide (A2pm->D-ala) tetrapeptide corsslinked tetrapeptide (A2pm->D-ala)) (middle of chain) => D-Alanine + Three disacharide linked murein units (tetrapeptide crosslinked tetrapeptide (A2pm->D-ala) & tetrapeptide corsslinked tetrapeptide (A2pm->D-ala)) (middle of chain) in the extracellular space. Murein D,D-carboxypeptidase (murein5px4px4p) (periplasm) (EC 3.4.16.4), encoded by WP_078755142.1.
- H2O + Undecaprenyl diphosphate => H+ + Phosphate + Undecaprenyl phosphate in the extracellular space. Undecaprenyl-diphosphatase (periplasm), encoded by WP_078756071.1.
- H2O + Undecaprenyl diphosphate => H+ + Phosphate + Undecaprenyl phosphate in the cytosol. Undecaprenyl-diphosphatase, encoded by WP_078756071.1.